Arginine and proline metabolism - Helicobacter pylori 26695
KEGG pathway heo00330
Organism: Helicobacter pylori 26695 (Prokaryotes > Bacteria > Campylobacterota > Helicobacter)
The steps and any description are KEGG's general ones. This genome's genes are matched to them by orthology.
Class: Metabolism > Amino acid metabolism

## Proline degradation, proline => glutamate (module M00970, complete in this genome)
Step 1: L-Proline => (S)-1-Pyrroline-5-carboxylate. L-Proline + Quinone <=> (S)-1-Pyrroline-5-carboxylate + Hydroquinone (R01253, EC 1.5.5.2). Catalysed by RHH-type transcriptional regulator, proline utilization regulon repressor / proline dehydrogenase / delta 1-pyrroline-5-carboxylate dehydrogenase: C694_00265.
Step 2: (S)-1-Pyrroline-5-carboxylate <=> L-Glutamate 5-semialdehyde. L-Glutamate 5-semialdehyde <=> (S)-1-Pyrroline-5-carboxylate + H2O (R03314). Non-enzymatic.
Step 3: L-Glutamate 5-semialdehyde => L-Glutamate. L-Glutamate 5-semialdehyde + NADP+ + H2O <=> L-Glutamate + NADPH + H+ (R13148, EC 1.2.1.88). Catalysed by RHH-type transcriptional regulator, proline utilization regulon repressor / proline dehydrogenase / delta 1-pyrroline-5-carboxylate dehydrogenase: C694_00265.

## Polyamine biosynthesis, arginine => agmatine => putrescine => spermidine (module M00133, partly present)
Step 1: L-Arginine => Agmatine. L-Arginine <=> Agmatine + CO2 (R00566, EC 4.1.1.19). Catalysed by arginine decarboxylase: C694_02150.
Step 2: Agmatine => Putrescine. Reaction R01157. No gene is listed for this step.
Step 3: New starting compound: S-Adenosyl-L-methionine => S-Adenosylmethioninamine. Reaction R00178. No gene is listed for this step.
Step 4: S-Adenosylmethioninamine + Putrescine => Spermidine. S-Adenosylmethioninamine + Putrescine <=> 5'-Methylthioadenosine + Spermidine (R01920, EC 2.5.1.16). Catalysed by spermidine synthase: speE (C694_04265).

## Further reactions
  (S)-1-Pyrroline-5-carboxylate <=> L-Proline. L-Proline + NADP+ <=> (S)-1-Pyrroline-5-carboxylate + NADPH + H+ (R01251, EC 1.5.1.2). Catalysed by pyrroline-5-carboxylate reductase: C694_05980.
  (S)-1-Pyrroline-5-carboxylate <=> L-Proline. L-Proline + NAD+ <=> (S)-1-Pyrroline-5-carboxylate + NADH + H+ (R01248, EC 1.5.1.2). Catalysed by pyrroline-5-carboxylate reductase: C694_05980.
  L-Arginine => L-Ornithine. L-Arginine + H2O <=> L-Ornithine + Urea (R00551, EC 3.5.3.1). Catalysed by arginase: C694_07230.
  4-Guanidinobutanamide => 4-Guanidinobutanoate. 4-Guanidinobutanamide + H2O <=> 4-Guanidinobutanoate + Ammonia (R03180, EC 3.5.1.4). Catalysed by amidase: amiE (C694_01485).
  Agmatine => N-Carbamoylputrescine. Agmatine + H2O <=> N-Carbamoylputrescine + Ammonia (R01416, EC 3.5.3.12). Catalysed by agmatine deiminase: C694_00225.
  N-Carbamoylputrescine => Putrescine. N-Carbamoylputrescine + H2O <=> Putrescine + CO2 + Ammonia (R01152, EC 3.5.1.53). Catalysed by N-carbamoylputrescine amidase: C694_03895.
  L-Glutamate 5-semialdehyde => L-Glutamate. L-Glutamate 5-semialdehyde + NAD+ + H2O <=> L-Glutamate + NADH + H+ (R00245, EC 1.2.1.88). Catalysed by RHH-type transcriptional regulator, proline utilization regulon repressor / proline dehydrogenase / delta 1-pyrroline-5-carboxylate dehydrogenase: C694_00265.
  (S)-1-Pyrroline-5-carboxylate => L-Glutamate. (S)-1-Pyrroline-5-carboxylate + NAD+ + 2 H2O <=> L-Glutamate + NADH + H+ (R00707, EC 1.2.1.88). Catalysed by RHH-type transcriptional regulator, proline utilization regulon repressor / proline dehydrogenase / delta 1-pyrroline-5-carboxylate dehydrogenase: C694_00265.
  L-1-Pyrroline-3-hydroxy-5-carboxylate => Hydroxyproline. Hydroxyproline + NAD+ <=> L-1-Pyrroline-3-hydroxy-5-carboxylate + NADH + H+ (R03291, EC 1.5.1.2). Catalysed by pyrroline-5-carboxylate reductase: C694_05980.
  L-1-Pyrroline-3-hydroxy-5-carboxylate => Hydroxyproline. Hydroxyproline + NADP+ <=> L-1-Pyrroline-3-hydroxy-5-carboxylate + NADPH + H+ (R03293, EC 1.5.1.2). Catalysed by pyrroline-5-carboxylate reductase: C694_05980.
  L-4-Hydroxyglutamate semialdehyde => L-erythro-4-Hydroxyglutamate. L-erythro-4-Hydroxyglutamate + NADH + H+ <=> L-4-Hydroxyglutamate semialdehyde + NAD+ + H2O (R05051, EC 1.2.1.88). Catalysed by RHH-type transcriptional regulator, proline utilization regulon repressor / proline dehydrogenase / delta 1-pyrroline-5-carboxylate dehydrogenase: C694_00265.
  L-erythro-4-Hydroxyglutamate => (4R)-4-Hydroxy-2-oxoglutarate. L-erythro-4-Hydroxyglutamate + 2-Oxoglutarate <=> (4R)-4-Hydroxy-2-oxoglutarate + L-Glutamate (R05052, EC 2.6.1.1). Catalysed by aspartate aminotransferase: C694_03475.
  L-1-Pyrroline-3-hydroxy-5-carboxylate => L-erythro-4-Hydroxyglutamate. L-1-Pyrroline-3-hydroxy-5-carboxylate + NAD+ + 2 H2O <=> L-erythro-4-Hydroxyglutamate + NADH + H+ (R04444, EC 1.2.1.88). Catalysed by RHH-type transcriptional regulator, proline utilization regulon repressor / proline dehydrogenase / delta 1-pyrroline-5-carboxylate dehydrogenase: C694_00265.
  L-1-Pyrroline-3-hydroxy-5-carboxylate => L-erythro-4-Hydroxyglutamate. L-1-Pyrroline-3-hydroxy-5-carboxylate + NADP+ + 2 H2O <=> L-erythro-4-Hydroxyglutamate + NADPH + H+ (R04445, EC 1.2.1.88). Catalysed by RHH-type transcriptional regulator, proline utilization regulon repressor / proline dehydrogenase / delta 1-pyrroline-5-carboxylate dehydrogenase: C694_00265.

## Modules complete in this genome
  Proline degradation, proline => glutamate (M00970)
